# RNA polymerase - Prevotella jejuni
KEGG pathway pje03020
Organism: Prevotella jejuni (Prokaryotes > Bacteria > Bacteroidota > Prevotella)
Projected from a reference pathway through KEGG orthologs, so not all of it need apply to this organism.
Class: Genetic Information Processing > Transcription

[Genes]
* rpoB (CRM71_01495): DNA-directed RNA polymerase subunit beta [K03043; EC 2.7.7.6]
* rpoC (CRM71_01500): DNA-directed RNA polymerase subunit beta' [K03046; EC 2.7.7.6]
* CRM71_01775: DNA-directed RNA polymerase subunit alpha [K03040; EC 2.7.7.6]
